Organism: Peribacillus simplex. Proteins placed by automatic annotation (unreviewed entries).

Member: 6-carboxytetrahydropterin synthase (EC 4.1.2.50). Genes: AS888_22820 (A0A109MWN9)
  7,8-dihydroneopterin 3'-triphosphate + H2O = 6-carboxy-5,6,7,8-tetrahydropterin + triphosphate + acetaldehyde + 2 H(+) [RHEA:27966]
Member: 7-carboxy-7-deazaguanine synthase (EC 4.3.99.3). Genes: queE (AS888_22825, A0A109MWS4)
  6-carboxy-5,6,7,8-tetrahydropterin + H(+) = 7-carboxy-7-carbaguanine + NH4(+) [RHEA:27974]
Member: 7-cyano-7-deazaguanine synthase (EC 6.3.4.20). Genes: queC (AS888_22815, A0A109MWQ1)
  7-carboxy-7-carbaguanine + NH4(+) + 2 ATP = 7-cyano-7-carbaguanine + 2 AMP + 2 diphosphate + 2 H(+) [RHEA:27982]

Pathway: 7-cyano-7-deazaguanine biosynthesis (purine metabolism) in Peribacillus simplex.
